Riboflavin biosynthesis in Mycolicibacterium elephantis DSM 44368

Class: Cofactor biosynthesis. Proteins placed by automatic annotation (unreviewed entries).

Sub-pathway: 2-hydroxy-3-oxobutyl phosphate from D-ribulose 5-phosphate
Step 1 of 1: 3,4-dihydroxy-2-butanone-4-phosphate synthase (EC 4.1.99.12). Genes: MELE44368_14735 (A0A439DX84)
  D-ribulose 5-phosphate = (2S)-2-hydroxy-3-oxobutyl phosphate + formate + H(+) [RHEA:18457]
Step 1 of 1: 3,4-dihydroxy-2-butanone-4-phosphate synthase (EC 4.1.99.12); GTP cyclohydrolase II (EC 3.5.4.25). Genes: ribBA (MELE44368_09450, A0A439DL22)
  D-ribulose 5-phosphate = (2S)-2-hydroxy-3-oxobutyl phosphate + formate + H(+) [RHEA:18457]
  GTP + 4 H2O = 2,5-diamino-6-hydroxy-4-(5-phosphoribosylamino)-pyrimidine + formate + 2 phosphate + 3 H(+) [RHEA:23704]

Sub-pathway: 5-amino-6-(D-ribitylamino)uracil from GTP
Step 2 of 4: diaminohydroxyphosphoribosylaminopyrimidine deaminase (EC 3.5.4.26); 5-amino-6-(5-phosphoribosylamino)uracil reductase (EC 1.1.1.193). Genes: MELE44368_09480 (A0A439DL34)
  2,5-diamino-6-hydroxy-4-(5-phosphoribosylamino)-pyrimidine + H2O + H(+) = 5-amino-6-(5-phospho-D-ribosylamino)uracil + NH4(+) [RHEA:21868]
  5-amino-6-(5-phospho-D-ribitylamino)uracil + NADP(+) = 5-amino-6-(5-phospho-D-ribosylamino)uracil + NADPH + H(+) [RHEA:17845]

Sub-pathway: riboflavin from 2-hydroxy-3-oxobutyl phosphate and 5-amino-6-(D-ribitylamino)uracil
Step 1 of 2: 6,7-dimethyl-8-ribityllumazine synthase (EC 2.5.1.78). Genes: ribH (MELE44368_09445, A0A439DL20)
  (2S)-2-hydroxy-3-oxobutyl phosphate + 5-amino-6-(D-ribitylamino)uracil = 6,7-dimethyl-8-(1-D-ribityl)lumazine + phosphate + 2 H2O + H(+) [RHEA:26152]

Not placed at a step:
Other members. Genes: MELE44368_07370 (A0A439DMY3)
